Pathway: Riboflavin metabolism - Neisseria macacae
KEGG pathway nmb00740
Organism: Neisseria macacae (Prokaryotes > Bacteria > Betaproteobacteria > Neisseria)
Derived from the reference map by orthology, which does not show that the pathway is active here.
Class: Metabolism > Metabolism of cofactors and vitamins

## Riboflavin biosynthesis, plants and bacteria, GTP => riboflavin/FMN/FAD (module M00125, partly present)
(1) GTP => 2,5-Diamino-6-(5-phospho-D-ribosylamino)pyrimidin-4(3H)-one. GTP + 4 H2O <=> Formate + 2,5-Diamino-6-(5-phospho-D-ribosylamino)pyrimidin-4(3H)-one + 2 Orthophosphate (R00425, EC 3.5.4.25). Catalysed by GTP cyclohydrolase II: ribA (MON40_05960); 3,4-dihydroxy 2-butanone 4-phosphate synthase / GTP cyclohydrolase II: ribBA (MON40_04230).
(2) 2,5-Diamino-6-(5-phospho-D-ribosylamino)pyrimidin-4(3H)-one => 5-Amino-6-(5'-phosphoribosylamino)uracil. 2,5-Diamino-6-(5-phospho-D-ribosylamino)pyrimidin-4(3H)-one + H2O <=> 5-Amino-6-(5'-phosphoribosylamino)uracil + Ammonia (R03459, EC 3.5.4.26). Catalysed by diaminohydroxyphosphoribosylaminopyrimidine deaminase / 5-amino-6-(5-phosphoribosylamino)uracil reductase: ribD (MON40_11870).
(3) 5-Amino-6-(5'-phosphoribosylamino)uracil => 5-Amino-6-(5'-phospho-D-ribitylamino)uracil. 5-Amino-6-(5'-phospho-D-ribitylamino)uracil + NADP+ <=> 5-Amino-6-(5'-phosphoribosylamino)uracil + NADPH + H+ (R03458, EC 1.1.1.193). Catalysed by diaminohydroxyphosphoribosylaminopyrimidine deaminase / 5-amino-6-(5-phosphoribosylamino)uracil reductase: ribD.
(4) 5-Amino-6-(5'-phospho-D-ribitylamino)uracil => 5-Amino-6-(1-D-ribitylamino)uracil. Reaction R07280. No gene is listed for this step.
(5) New starting compound: D-Ribulose 5-phosphate => L-3,4-Dihydroxybutan-2-one 4-phosphate. D-Ribulose 5-phosphate <=> L-3,4-Dihydroxybutan-2-one 4-phosphate + Formate (R07281, EC 4.1.99.12). Catalysed by 3,4-dihydroxy 2-butanone 4-phosphate synthase / GTP cyclohydrolase II: ribBA.
(6) 5-Amino-6-(1-D-ribitylamino)uracil + L-3,4-Dihydroxybutan-2-one 4-phosphate => 6,7-Dimethyl-8-(D-ribityl)lumazine. 5-Amino-6-(1-D-ribitylamino)uracil + L-3,4-Dihydroxybutan-2-one 4-phosphate <=> 6,7-Dimethyl-8-(D-ribityl)lumazine + 2 H2O + Orthophosphate (R04457, EC 2.5.1.78). Catalysed by 6,7-dimethyl-8-ribityllumazine synthase: ribH (MON40_08570).
(7) 6,7-Dimethyl-8-(D-ribityl)lumazine => Riboflavin. 2 6,7-Dimethyl-8-(D-ribityl)lumazine <=> Riboflavin + 5-Amino-6-(1-D-ribitylamino)uracil (R00066, EC 2.5.1.9). Catalysed by riboflavin synthase: MON40_06355.
(8) Riboflavin => FMN. ATP + Riboflavin <=> ADP + FMN (R00549, EC 2.7.1.26). Catalysed by riboflavin kinase / FMN adenylyltransferase: ribF (MON40_10855).
(9) FMN => FAD. ATP + FMN <=> Diphosphate + FAD (R00161, EC 2.7.7.2). Catalysed by riboflavin kinase / FMN adenylyltransferase: ribF.

## Further reactions
  FMN => Reduced FMN. Reduced FMN + NAD+ <=> FMN + NADH + H+ (R05705, EC 1.5.1.36). Catalysed by flavin reductase (NADH): hpaC (MON40_02460).
  Dimethylallyl phosphate + Reduced FMN => Prenylated FMNH2. Dimethylallyl phosphate + Reduced FMN <=> Prenylated FMNH2 + Orthophosphate (R11225, EC 2.5.1.129). Catalysed by flavin prenyltransferase: MON40_12590.
  Riboflavin => Reduced riboflavin. Reduced riboflavin + NAD+ <=> Riboflavin + NADH + H+ (R09750, EC 1.5.1.36). Catalysed by flavin reductase (NADH): hpaC.
  FAD => FADH2. FADH2 + NAD+ <=> FAD + NADH + H+ (R09748, EC 1.5.1.36). Catalysed by flavin reductase (NADH): hpaC.
  Dimethylallyl diphosphate => Dimethylallyl phosphate. Dimethylallyl diphosphate + H2O <=> Dimethylallyl phosphate + Orthophosphate (R12896, EC 3.6.1.-). Catalysed by ADP-ribose diphosphatase: MON40_08745.

## Compounds on the reference map, across all species
FAD; GTP; FMN; D-Ribulose 5-phosphate; Dimethylallyl diphosphate; Riboflavin; Ribitol; Reduced riboflavin; 5-Amino-6-(5'-phosphoribosylamino)uracil; 2,5-Diamino-6-(5-phospho-D-ribosylamino)pyrimidin-4(3H)-one; FADH2; Prenol; Lumichrome; Reduced FMN; Dimethylbenzimidazole; 6,7-Dimethyl-8-(D-ribityl)lumazine; 5-Amino-6-(5'-phospho-D-ribitylamino)uracil; 5-Amino-6-(1-D-ribitylamino)uracil; 7-Hydroxy-6-methyl-8-ribityllumazine; L-3,4-Dihydroxybutan-2-one 4-phosphate; 2-Amino-5-formylamino-6-(5-phospho-D-ribosylamino)pyrimidin-4(3H)-one; 2,5-Diamino-6-(5-phospho-D-ribitylamino)pyrimidin-4(3H)-one; Dimethylallyl phosphate; Prenylated FMNH2

## Related pathways
  Pentose phosphate pathway; Pentose and glucuronate interconversions; Purine metabolism; Porphyrin metabolism; Terpenoid backbone biosynthesis
